EMBL GEMs Desulfosporosinus acidiphilus SJ4: Pentose phosphate pathway
Organism: Desulfosporosinus acidiphilus SJ4
8 reactions and 7 genes.
The model file names no subsystems; reactions are grouped by the subsystem or pathway that their identifiers have in BiGG, VMH, KEGG or MetaCyc, so a group may be only a fragment of its pathway.

1. 2-dehydro-3-deoxy-phosphogluconate aldolase (EDA), EC 4.1.2.55
   2-Dehydro-3-deoxy-D-gluconate 6-phosphate → Glyceraldehyde 3-phosphate + Pyruvate  (cytosol)
   Genes: WP_014826192.1

2. Transaldolase (TALA), EC 2.2.1.2
   Glyceraldehyde 3-phosphate + Sedoheptulose 7-phosphate ⇌ D-Erythrose 4-phosphate + D-Fructose 6-phosphate  (cytosol)
   Genes: WP_014829463.1

3. Sedoheptulose 1,7-bisphosphate D-glyceraldehyde-3-phosphate-lyase (FBA3), EC 4.1.2.13
   Sedoheptulose 1,7-bisphosphate ⇌ Dihydroxyacetone phosphate + D-Erythrose 4-phosphate  (cytosol)

4. Transketolase (TKT2), EC 2.2.1.1
   D-Erythrose 4-phosphate + D-Xylulose 5-phosphate ⇌ D-Fructose 6-phosphate + Glyceraldehyde 3-phosphate  (cytosol)
   Genes: WP_041276173.1 and WP_083845634.1

5. Transketolase (TKT1), EC 2.2.1.1
   Alpha-D-Ribose 5-phosphate + D-Xylulose 5-phosphate ⇌ Glyceraldehyde 3-phosphate + Sedoheptulose 7-phosphate  (cytosol)
   Genes: WP_041276173.1 and WP_083845634.1

6. Phosphofructokinase (s7p) (PFK_3), EC 2.7.1.11
   ATP + Sedoheptulose 7-phosphate → ADP + H+ + Sedoheptulose 1,7-bisphosphate  (cytosol)
   Genes: WP_014827986.1

7. Ribose-5-phosphate isomerase (RPI), EC 5.3.1.6
   Alpha-D-Ribose 5-phosphate ⇌ D-Ribulose 5-phosphate  (cytosol)
   Genes: WP_014829454.1

8. Ribulose 5-phosphate 3-epimerase (RPE), EC 5.1.3.1
   D-Ribulose 5-phosphate ⇌ D-Xylulose 5-phosphate  (cytosol)
   Genes: WP_014828545.1